Pyruvate fermentation to lactate in Berryella intestinalis

Class: Fermentation. Proteins placed by automatic annotation (unreviewed entries).

Sub-pathway: (S)-lactate from pyruvate
Step 1 of 1: L-lactate dehydrogenase (EC 1.1.1.27). Genes: ldh (JI75_07160, A0A0A8BBD4)
  (S)-lactate + NAD(+) = pyruvate + NADH + H(+) [RHEA:23444]
